Organism: Rattus norvegicus (translated from human by orthology)

Regulation collected from pathway and interaction resources:
- Yy1 represses transcription of [this gene product] [ENCODE-proximal, HOCOMOCO, ORegAnno, DoRothEA confidence A; PMID 22951020]
- Binding partners, no direction known: Scn3b [HINT, HuRI; PMID 33961781]

Target: A6KAB6
Identifier: A6KAB6